Organism: Meridianimarinicoccus roseus. Proteins placed by automatic annotation (unreviewed entries).

Member: anhydro-N-acetylmuramic acid kinase (EC 2.7.1.170). Genes: anmK (DKT77_08840, A0A2V2LIU4)
  1,6-anhydro-N-acetyl-beta-muramate + ATP + H2O = N-acetyl-D-muramate 6-phosphate + ADP + H(+) [RHEA:24952]

Pathway: peptidoglycan recycling (cell wall biogenesis) in Meridianimarinicoccus roseus.
